Thiamine biosynthesis in Solibaculum mannosilyticum 12CBH8

Genome GCF_015140235.1 (Clostridia); 7 of 11 orthologous groups present.

- ThiC, 4-amino-2-methyl-5-hydroxymethylpyrimidine (HMP) synthase ThiC (COG0422; EC 4.1.99.17): C12CBH8_RS02135 (WP_215533432.1, 433 aa)
  5-amino-1-(5-phospho-beta-D-ribosyl)imidazole + S-adenosyl-L-methionine = 4-amino-2-methyl-5-(phosphooxymethyl)pyrimidine + CO + 5'-deoxyadenosine + formate + L-methionine + 3 H(+)
- ThiD, Hydroxymethylpyrimidine/phosphomethylpyrimidine kinase (COG0351; EC 2.7.1.49;EC 2.7.4.7): C12CBH8_RS02125 (WP_215533431.1, 264 aa)
  4-amino-5-hydroxymethyl-2-methylpyrimidine + ATP = 4-amino-2-methyl-5-(phosphooxymethyl)pyrimidine + ADP + H(+); 4-amino-2-methyl-5-(phosphooxymethyl)pyrimidine + ATP = 4-amino-2-methyl-5-(diphosphooxymethyl)pyrimidine + ADP
- ThiE, Thiamine monophosphate synthase (COG0352; EC 2.5.1.3): C12CBH8_RS02115 (WP_090265724.1, 214 aa)
  (1) 2-[(2R,5Z)-2-carboxy-4-methylthiazol-5(2H)-ylidene]ethyl phosphate + 4-amino-2-methyl-5-(diphosphooxymethyl)pyrimidine + 2 H(+) = thiamine phosphate + CO2 + diphosphate. (2) 2-(2-carboxy-4-methylthiazol-5-yl)ethyl phosphate + 4-amino-2-methyl-5-(diphosphooxymethyl)pyrimidine + 2 H(+) = thiamine phosphate + CO2 + diphosphate. (3) 4-methyl-5-(2-phosphooxyethyl)-thiazole + 4-amino-2-methyl-5-(diphosphooxymethyl)pyrimidine + H(+) = thiamine phosphate + diphosphate
- ThiI, Adenylyl- and sulfurtransferase ThiI (COG0301; EC 2.8.1.4): C12CBH8_RS10825 (WP_215533215.1, 391 aa)
  [ThiI sulfur-carrier protein]-S-sulfanyl-L-cysteine + a uridine in tRNA + 2 reduced [2Fe-2S]-[ferredoxin] + ATP + H(+) = [ThiI sulfur-carrier protein]-L-cysteine + a 4-thiouridine in tRNA + 2 oxidized [2Fe-2S]-[ferredoxin] + AMP + diphosphate
- ThiH, 2-iminoacetate synthase ThiH (COG1060; EC 4.1.99.19): C12CBH8_RS00460 (WP_090263878.1, 472 aa)
  L-tyrosine + S-adenosyl-L-methionine + NADPH = 2-iminoacetate + 4-methylphenol + 5'-deoxyadenosine + L-methionine + NADP(+)
- ThiM, Hydroxyethylthiazole kinase (COG2145; EC 2.7.1.50): C12CBH8_RS02120 (WP_090265725.1, 283 aa)
  5-(2-hydroxyethyl)-4-methylthiazole + ATP = 4-methyl-5-(2-phosphooxyethyl)-thiazole + ADP + H(+)
- ThiN, Thiamine pyrophosphokinase (COG1564; EC 2.7.6.2): C12CBH8_RS03880 (WP_215533579.1, 209 aa)
  thiamine + ATP = thiamine diphosphate + AMP + H(+)
Not found in this genome: ThiS (COG2104), ThiG (COG2022), ThiL (COG0611), ThiR (COG1992)
